RNA biosynthesis > RNA polymerase II-dependent transcription > transcription elongation > ELONGATOR transcription elongation complex > component ELP3
Olea europaea, MapMan bin assignment (PLAZA 5.0)

Identifier: 15.3.5.2.3
Parent bin: RNA biosynthesis > RNA polymerase II-dependent transcription > transcription elongation > ELONGATOR transcription elongation complex

Genes assigned to this bin (2):
- Oeu037582.1
- Oeu044608.1
